Pathway: Pyruvate metabolism - Lysobacter firmicutimachus
KEGG pathway lfh00620
Organism: Lysobacter firmicutimachus (Prokaryotes > Bacteria > other Gammaproteobacteria > Lysobacter)
Derived from the reference map by orthology, which does not show that the pathway is active here.
Only part of this genome's gene assignments is listed here.
Class: Metabolism > Carbohydrate metabolism

Pyruvate oxidation, pyruvate => acetyl-CoA (module M00307, complete in this genome)
1) Pyruvate + Thiamin diphosphate => 2-(alpha-Hydroxyethyl)thiamine diphosphate. Pyruvate + Thiamin diphosphate <=> 2-(alpha-Hydroxyethyl)thiamine diphosphate + CO2 (R00014, EC 1.2.4.1). Catalysed by pyruvate dehydrogenase E1 component: aceE (ABU614_03725).
2) 2-(alpha-Hydroxyethyl)thiamine diphosphate + Enzyme N6-(lipoyl)lysine <=> [Dihydrolipoyllysine-residue acetyltransferase] S-acetyldihydrolipoyllysine + Thiamin diphosphate (R03270, EC 1.2.4.1). Catalysed by pyruvate dehydrogenase E1 component: aceE.
3) [Dihydrolipoyllysine-residue acetyltransferase] S-acetyldihydrolipoyllysine <=> Acetyl-CoA + Enzyme N6-(dihydrolipoyl)lysine. Acetyl-CoA + Enzyme N6-(dihydrolipoyl)lysine <=> CoA + [Dihydrolipoyllysine-residue acetyltransferase] S-acetyldihydrolipoyllysine (R02569, EC 2.3.1.12). Catalysed by pyruvate dehydrogenase E2 component (dihydrolipoyllysine-residue acetyltransferase): aceF (ABU614_03150).
* Alternative to steps 1-3: Pyruvate => Acetyl-CoA. Pyruvate + CoA + NAD+ <=> Acetyl-CoA + CO2 + NADH + H+ (R00209, EC 1.2.1.104). Catalysed by pyruvate dehydrogenase E1 component: aceE; dihydrolipoyl dehydrogenase: lpdA (ABU614_03140), lpdA (ABU614_18630); pyruvate dehydrogenase E2 component (dihydrolipoyllysine-residue acetyltransferase): aceF.
4) Enzyme N6-(dihydrolipoyl)lysine <=> Enzyme N6-(lipoyl)lysine. Enzyme N6-(dihydrolipoyl)lysine + NAD+ <=> Enzyme N6-(lipoyl)lysine + NADH + H+ (R07618, EC 1.8.1.4). Catalysed by dihydrolipoyl dehydrogenase: lpdA.

Further reactions
* Phosphoenolpyruvate => Oxaloacetate. Orthophosphate + Oxaloacetate <=> H2O + Phosphoenolpyruvate + CO2 (R00345, EC 4.1.1.31). Catalysed by phosphoenolpyruvate carboxylase: ppc (ABU614_03910).
* Phosphoenolpyruvate => Pyruvate. ATP + Pyruvate <=> ADP + Phosphoenolpyruvate (R00200, EC 2.7.1.40). Catalysed by pyruvate kinase: pyk (ABU614_00620).
* Acetate <=> Acetyl adenylate. ATP + Acetate <=> Diphosphate + Acetyl adenylate (R00316, EC 6.2.1.1). Catalysed by acetyl-CoA synthetase: acs (ABU614_07520).
* Acetyl adenylate <=> Acetyl-CoA. Acetyl adenylate + CoA <=> AMP + Acetyl-CoA (R00236, EC 6.2.1.1). Catalysed by acetyl-CoA synthetase: acs.
* Acetyl-CoA => Malonyl-CoA. ATP + Acetyl-CoA + HCO3- <=> ADP + Orthophosphate + Malonyl-CoA (R00742, EC 6.4.1.2). Catalysed by acetyl-CoA carboxylase, biotin carboxylase subunit: accC (ABU614_02680); acetyl-CoA carboxylase carboxyl transferase subunit beta: accD (ABU614_19460).
* Phosphoenolpyruvate => Pyruvate. Nucleoside triphosphate + Pyruvate <=> NDP + Phosphoenolpyruvate (R02320, EC 2.7.1.40). Catalysed by pyruvate kinase: pyk.
* (R)-S-Lactoylglutathione => (R)-Lactate. (R)-S-Lactoylglutathione + H2O <=> Glutathione + (R)-Lactate (R01736, EC 3.1.2.6). Catalysed by hydroxyacylglutathione hydrolase: gloB (ABU614_14220).
* (R)-S-Lactoylglutathione <=> Methylglyoxal. (R)-S-Lactoylglutathione <=> Glutathione + Methylglyoxal (R02530, EC 4.4.1.5). Catalysed by lactoylglutathione lyase: gloA (ABU614_11805).

Other genes on the map
* ABU614_16180: D-glycerate dehydrogenase [K00090; EC 1.1.1.79, 1.1.1.81, 1.1.1.215]

Modules complete in this genome
* Pyruvate oxidation, pyruvate => acetyl-CoA (M00307)
